Organism: Baryphthengus martii. Proteins placed by automatic annotation (unreviewed entries).

Sub-pathway: (N(omega)-L-arginino)succinate from L-aspartate and L-citrulline
Step 1 of 1: argininosuccinate synthase (EC 6.3.4.5). Genes: Ass1 (BARMAR_R12898, A0A7K9E8D9)
  L-citrulline + L-aspartate + ATP = 2-(N(omega)-L-arginino)succinate + AMP + diphosphate + H(+) [RHEA:10932]

Pathway: urea cycle (nitrogen metabolism) in Baryphthengus martii.
